MapMan bin: Protein modification > targeting peptide maturation > mitochondrion > targeting peptid degrading peptidase (PreP)
Species: Prasinoderma coloniale
Database: MapMan bin assignment (PLAZA 5.0)
Identifier: 18.11.2.6
Parent bin: Protein modification > targeting peptide maturation > mitochondrion

Genes assigned to this bin (3):
- PRCOL_00004407
- PRCOL_00005085
- PRCOL_00005679
